NAD(+) biosynthesis in Adineta steineri

Class: Cofactor biosynthesis. Proteins placed by automatic annotation (unreviewed entries).

Sub-pathway: nicotinamide D-ribonucleotide from 5-phospho-alpha-D-ribose 1-diphosphate and nicotinamide
Step 1 of 1: nicotinamide phosphoribosyltransferase (EC 2.4.2.12). Genes: QVE165_LOCUS933 (A0A813NLJ6), QVE165_LOCUS7808 (A0A813XFM3), QVE165_LOCUS59231 (A0A815S2V0)
  beta-nicotinamide D-ribonucleotide + diphosphate = 5-phospho-alpha-D-ribose 1-diphosphate + nicotinamide + H(+) [RHEA:16149]

Sub-pathway: nicotinate D-ribonucleotide from nicotinate
Step 1 of 1: nicotinate phosphoribosyltransferase (EC 6.3.4.21). Genes: QVE165_LOCUS52939 (A0A815IPY3), QVE165_LOCUS39218 (A0A815N3E8), QVE165_LOCUS48036 (A0A815XU90), QVE165_LOCUS67008 (A0A816A8C1), QVE165_LOCUS67018 (A0A816ACU9)
  5-phospho-alpha-D-ribose 1-diphosphate + nicotinate + ATP + H2O = nicotinate beta-D-ribonucleotide + ADP + phosphate + diphosphate [RHEA:36163]

Sub-pathway: deamido-NAD(+) from nicotinate D-ribonucleotide
Step 1 of 1: nicotinate-nucleotide adenylyltransferase (EC 2.7.7.18); nicotinamide-nucleotide adenylyltransferase (EC 2.7.7.1). Genes: QVE165_LOCUS9056 (A0A813MGT2), QVE165_LOCUS8475 (A0A813YC50), QVE165_LOCUS58378 (A0A815R2X5)
  nicotinate beta-D-ribonucleotide + ATP + H(+) = deamido-NAD(+) + diphosphate [RHEA:22860]
  beta-nicotinamide D-ribonucleotide + ATP + H(+) = diphosphate + NAD(+) [RHEA:21360]

Sub-pathway: quinolinate from L-kynurenine
Step 1 of 3: kynurenine 3-monooxygenase (EC 1.14.13.9). Genes: KMO (QVE165_LOCUS50148, A0A815GDK6), KMO (QVE165_LOCUS50122, A0A815ZEJ4)
  L-kynurenine + NADPH + O2 + H(+) = 3-hydroxy-L-kynurenine + NADP(+) + H2O [RHEA:20545]
Step 2 of 3: kynureninase (EC 3.7.1.3). Genes: KYNU (QVE165_LOCUS45007, A0A815UZL8), KYNU (QVE165_LOCUS54647, A0A819LDQ1)
  L-kynurenine + H2O = anthranilate + L-alanine + H(+) [RHEA:16813]
  3-hydroxy-L-kynurenine + H2O = 3-hydroxyanthranilate + L-alanine + H(+) [RHEA:25143]
Step 2 of 3: kynureninase (EC 3.7.1.3). Genes: KYNU (QVE165_LOCUS3889, A0A813S648), KYNU (QVE165_LOCUS4107, A0A813SNH7)
  3-hydroxy-L-kynurenine + H2O = 3-hydroxyanthranilate + L-alanine + H(+) [RHEA:25143]
  L-kynurenine + H2O = anthranilate + L-alanine + H(+) [RHEA:16813]
Step 3 of 3: 3-hydroxyanthranilate 3,4-dioxygenase (EC 1.13.11.6). Genes: QVE165_LOCUS11219 (A0A814BYU1), QVE165_LOCUS16887 (A0A814JIK1)
  3-hydroxyanthranilate + O2 = (2Z,4Z)-2-amino-3-carboxymuconate 6-semialdehyde [RHEA:17953]

Not placed at a step:
Other members. Genes: QVE165_LOCUS2649 (A0A813Q7C3), QVE165_LOCUS20362 (A0A814PH92), QVE165_LOCUS26991 (A0A814Y076), QVE165_LOCUS49408 (A0A818QVI9)
